AGORA2 Parabacteroides distasonis ERR1022415: Transport, periplasmatic
Organism: Parabacteroides distasonis ERR1022415
252 reactions.
Reactions are grouped by the subsystem they have in other AGORA2 strains.

1. (S)-propane-1,2-diol diffusion extracellular to periplasm
   (S)-propane-1,2-diol [extracellular] <-> (S)-propane-1,2-diol [periplasm]

2. S-Propane-1,2-diol facilitated transport, periplasmatic
   (S)-propane-1,2-diol [periplasm] <-> (S)-propane-1,2-diol [cytoplasm]

3. meso-2,6-Diaminoheptanedioate diffusion extracellular to periplasm
   meso-2,6-Diaminoheptanedioate [extracellular] <-> meso-2,6-Diaminoheptanedioate [periplasm]

4. meso-2,6-Diaminoheptanedioate transport via proton symport, reversible, periplasmatic
   meso-2,6-Diaminoheptanedioate [periplasm] + H+ [periplasm] <-> meso-2,6-Diaminoheptanedioate [cytoplasm] + H+ [cytoplasm]

5. 2-Hydroxyphenylacetate diffusion extracellular to periplasm
   2-Hydroxyphenylacetate [extracellular] <-> 2-Hydroxyphenylacetate [periplasm]

6. 2-Hydroxyphenylacetate transport in via proton symport reversible, periplasmatic
   2-Hydroxyphenylacetate [periplasm] + H+ [periplasm] <-> 2-Hydroxyphenylacetate [cytoplasm] + H+ [cytoplasm]

7. acetate diffusion extracellular to periplasm
   Acetate [extracellular] <-> Acetate [periplasm]

8. acetate transporter, periplasmatic
   Acetate [periplasm] <-> Acetate [cytoplasm]

9. Adenine diffusion extracellular to periplasm
   Adenine [extracellular] <-> Adenine [periplasm]

10. Adenosine diffusion extracellular to periplasm
   Adenosine [extracellular] <-> Adenosine [periplasm]

11. Adenosine Transport Cnt3, periplasmatic
   Adenosine [periplasm] + H+ [periplasm] <-> Adenosine [cytoplasm] + H+ [cytoplasm]

12. Adenosylcobalamin diffusion extracellular to periplasm
   Adenosylcobalamin [extracellular] <-> Adenosylcobalamin [periplasm]

13. Adenosylcobalamin transport via ABC system, periplasmatic
   Adenosylcobalamin [periplasm] + ATP [cytoplasm] + H2O [cytoplasm] -> Adenosylcobalamin [cytoplasm] + ADP [cytoplasm] + H+ [cytoplasm] + phosphate [cytoplasm]

14. Release of B12 by SIMPle Diffusion, periplasmatic
   Adenosylcobalamin [cytoplasm] -> Adenosylcobalamin [periplasm]

15. L-alanyl-L-aspartate diffusion extracellular to periplasm
   L-alanyl-L-aspartate [extracellular] <-> L-alanyl-L-aspartate [periplasm]

16. L-alanyl-L-aspartate transport via ABC system, periplasmatic
   L-alanyl-L-aspartate [periplasm] + ATP [cytoplasm] + H2O [cytoplasm] -> ADP [cytoplasm] + L-alanyl-L-aspartate [cytoplasm] + H+ [cytoplasm] + phosphate [cytoplasm]

17. L-alanyl-L-glutamine diffusion extracellular to periplasm
   L-alanyl-L-glutamine [extracellular] <-> L-alanyl-L-glutamine [periplasm]

18. L-alanyl-L-glutamine transport via ABC system, periplasmatic
   L-alanyl-L-glutamine [periplasm] + ATP [cytoplasm] + H2O [cytoplasm] -> ADP [cytoplasm] + L-alanyl-L-glutamine [cytoplasm] + H+ [cytoplasm] + phosphate [cytoplasm]

19. L-alanyl-L-glutamate diffusion extracellular to periplasm
   L-alanyl-L-glutamate [extracellular] <-> L-alanyl-L-glutamate [periplasm]

20. L-alanyl-L-glutamate transport via ABC system, periplasmatic
   L-alanyl-L-glutamate [periplasm] + ATP [cytoplasm] + H2O [cytoplasm] -> ADP [cytoplasm] + L-alanyl-L-glutamate [cytoplasm] + H+ [cytoplasm] + phosphate [cytoplasm]

21. L-alanylglycine diffusion extracellular to periplasm
   L-alanylglycine [extracellular] <-> L-alanylglycine [periplasm]

22. L-alanylglycine transport via ABC system, periplasmatic
   L-alanylglycine [periplasm] + ATP [cytoplasm] + H2O [cytoplasm] -> ADP [cytoplasm] + L-alanylglycine [cytoplasm] + H+ [cytoplasm] + phosphate [cytoplasm]

23. L-alanyl-L-histidine diffusion extracellular to periplasm
   L-alanyl-L-histidine [extracellular] <-> L-alanyl-L-histidine [periplasm]

24. L-alanyl-L-histidine transport via ABC system, periplasmatic
   L-alanyl-L-histidine [periplasm] + ATP [cytoplasm] + H2O [cytoplasm] -> ADP [cytoplasm] + L-alanyl-L-histidine [cytoplasm] + H+ [cytoplasm] + phosphate [cytoplasm]

25. L-alanyl-L-leucine diffusion extracellular to periplasm
   L-alanyl-L-leucine [extracellular] <-> L-alanyl-L-leucine [periplasm]

26. L-alanyl-L-leucine transport via ABC system, periplasmatic
   L-alanyl-L-leucine [periplasm] + ATP [cytoplasm] + H2O [cytoplasm] -> ADP [cytoplasm] + L-alanyl-L-leucine [cytoplasm] + H+ [cytoplasm] + phosphate [cytoplasm]

27. L-alanyl-L-threonine diffusion extracellular to periplasm
   L-alanyl-L-threonine [extracellular] <-> L-alanyl-L-threonine [periplasm]

28. L-alanyl-L-threonine transport via ABC system, periplasmatic
   L-alanyl-L-threonine [periplasm] + ATP [cytoplasm] + H2O [cytoplasm] -> ADP [cytoplasm] + L-alanyl-L-threonine [cytoplasm] + H+ [cytoplasm] + phosphate [cytoplasm]

29. L-alanine diffusion extracellular to periplasm
   L-alanine [extracellular] <-> L-alanine [periplasm]

30. L-Alanine Reversible Transport via Proton Symport, periplasmatic
   L-alanine [periplasm] + H+ [periplasm] <-> L-alanine [cytoplasm] + H+ [cytoplasm]

31. Arabinotriose diffusion extracellular to periplasm
   Arabinotriose [extracellular] <-> Arabinotriose [periplasm]

32. L-arabinose diffusion extracellular to periplasm
   L-arabinose [extracellular] <-> L-arabinose [periplasm]

33. L-arabinose transport via proton symport, periplasmatic
   L-arabinose [periplasm] + H+ [periplasm] <-> L-arabinose [cytoplasm] + H+ [cytoplasm]

34. Arsenobetaine diffusion extracellular to periplasm
   Arsenobetaine [extracellular] <-> Arsenobetaine [periplasm]

35. arsenobetaine transport in via ABC system, periplasmatic
   Arsenobetaine [periplasm] + ATP [cytoplasm] + H2O [cytoplasm] -> ADP [cytoplasm] + Arsenobetaine [cytoplasm] + H+ [cytoplasm] + phosphate [cytoplasm]

36. L-asparagine diffusion extracellular to periplasm
   L-asparagine [extracellular] <-> L-asparagine [periplasm]

37. L-asparagine reversible transport via proton symport, periplasmatic
   L-asparagine [periplasm] + H+ [periplasm] <-> L-asparagine [cytoplasm] + H+ [cytoplasm]

38. calcium(2+) diffusion extracellular to periplasm, EC 3.6.3.8
   calcium(2+) [extracellular] <-> calcium(2+) [periplasm]

39. Calcium transport via proton antiport, irreversible, periplasmatic
   calcium(2+) [periplasm] + H+ [cytoplasm] -> calcium(2+) [cytoplasm] + H+ [periplasm]

40. Cob(I)alamin diffusion extracellular to periplasm
   Cob(I)alamin [extracellular] <-> Cob(I)alamin [periplasm]

41. Cob(1)alamin transport via ABC system, periplasmatic, EC 3.6.3.33
   ATP [cytoplasm] + Cob(I)alamin [periplasm] + H2O [cytoplasm] -> ADP [cytoplasm] + Cob(I)alamin [cytoplasm] + H+ [cytoplasm] + phosphate [cytoplasm]

42. Cobalamin secretion, periplasmatic
   Cob(I)alamin [cytoplasm] -> Cob(I)alamin [periplasm]

43. Cob(II)alamin diffusion extracellular to periplasm
   Cob(II)alamin [extracellular] <-> Cob(II)alamin [periplasm]

44. Cob(II)alamin transport via ABC system, periplasmatic
   ATP [cytoplasm] + Cob(II)alamin [periplasm] + H2O [cytoplasm] -> ADP [cytoplasm] + Cob(II)alamin [cytoplasm] + H+ [cytoplasm] + phosphate [cytoplasm]

45. cadmium transport out via ABC system, periplasmatic
   ATP [cytoplasm] + Cadmium [cytoplasm] + H2O [cytoplasm] -> ADP [cytoplasm] + Cadmium [periplasm] + H+ [cytoplasm] + phosphate [cytoplasm]

46. Cadmium diffusion extracellular to periplasm
   Cadmium [extracellular] <-> Cadmium [periplasm]

47. cellobiose diffusion extracellular to periplasm
   cellobiose [extracellular] <-> cellobiose [periplasm]

48. Cellobiose transport via ATP transporter, periplasmatic
   ATP [cytoplasm] + cellobiose [periplasm] + H2O [cytoplasm] -> ADP [cytoplasm] + cellobiose [cytoplasm] + H+ [cytoplasm] + phosphate [cytoplasm]

49. L-cysteinylglycine diffusion extracellular to periplasm
   L-cysteinylglycine [extracellular] <-> L-cysteinylglycine [periplasm]

50. L-cysteinylglycine transport via ABC system, periplasmatic
   ATP [cytoplasm] + L-cysteinylglycine [periplasm] + H2O [cytoplasm] -> ADP [cytoplasm] + L-cysteinylglycine [cytoplasm] + H+ [cytoplasm] + phosphate [cytoplasm]

51. Chloride diffusion extracellular to periplasm
   Chloride [extracellular] <-> Chloride [periplasm]

52. Major Facilitator(MFS) TCDB:2.A.1.14.6, periplasmatic
   Chloride [periplasm] <-> Chloride [cytoplasm]

53. carbon dioxide diffusion extracellular to periplasm
   CO2 [extracellular] <-> CO2 [periplasm]

54. CO2 Transporter via Diffusion, periplasmatic
   CO2 [periplasm] <-> CO2 [cytoplasm]

55. Co2+ diffusion extracellular to periplasm
   Co2+ [extracellular] <-> Co2+ [periplasm]

56. cobalt transport in/out via permease (no H+), periplasmatic
   Co2+ [cytoplasm] <-> Co2+ [periplasm]

57. chromate transport out via proton antiport, periplasmatic
   chromate [cytoplasm] + H+ [periplasm] <-> chromate [periplasm] + H+ [cytoplasm]

58. chromate diffusion extracellular to periplasm
   chromate [extracellular] <-> chromate [periplasm]

59. crotonobetaine diffusion extracellular to periplasm
   crotonobetaine [extracellular] <-> crotonobetaine [periplasm]

60. Crotono-betaine ABC transport, periplasmatic
   ATP [cytoplasm] + crotonobetaine [periplasm] + H2O [cytoplasm] -> ADP [cytoplasm] + crotonobetaine [cytoplasm] + H+ [cytoplasm] + phosphate [cytoplasm]

61. Cu2+ diffusion extracellular to periplasm
   Cu2+ [extracellular] <-> Cu2+ [periplasm]

62. Copper transport via ABC system, periplasmatic
   ATP [cytoplasm] + Cu2+ [periplasm] + H2O [cytoplasm] -> ADP [cytoplasm] + Cu2+ [cytoplasm] + H+ [cytoplasm] + phosphate [cytoplasm]

63. Copper export via ATPase, periplasmatic
   ATP [cytoplasm] + Cu2+ [cytoplasm] + H2O [cytoplasm] -> ADP [cytoplasm] + Cu2+ [periplasm] + H+ [cytoplasm] + phosphate [cytoplasm]

64. L-cysteine diffusion extracellular to periplasm
   L-cysteine [extracellular] <-> L-cysteine [periplasm]

65. L-cysteine reversible transport via proton symport, periplasmatic
   L-cysteine [periplasm] + H+ [periplasm] <-> L-cysteine [cytoplasm] + H+ [cytoplasm]

66. Cytidine diffusion extracellular to periplasm
   Cytidine [extracellular] <-> Cytidine [periplasm]

67. Cytidine Transport in via Proton Symport, Reversible, periplasmatic
   Cytidine [periplasm] + H+ [periplasm] <-> Cytidine [cytoplasm] + H+ [cytoplasm]

68. 2-deoxyadenosine diffusion extracellular to periplasm
   2-deoxyadenosine [extracellular] <-> 2-deoxyadenosine [periplasm]

69. deoxyadenosine transport in via proton symport reversible, periplasmatic
   2-deoxyadenosine [periplasm] + H+ [periplasm] <-> 2-deoxyadenosine [cytoplasm] + H+ [cytoplasm]

70. Deoxycytidine diffusion extracellular to periplasm
   Deoxycytidine [extracellular] <-> Deoxycytidine [periplasm]

71. deoxycytidine transport in via proton symport reversible, periplasmatic
   Deoxycytidine [periplasm] + H+ [periplasm] <-> Deoxycytidine [cytoplasm] + H+ [cytoplasm]

72. Dextrin diffusion extracellular to periplasm
   Dextrin [extracellular] <-> Dextrin [periplasm]

73. Dextrin uptake via ABC transporter, periplasmatic
   ATP [cytoplasm] + Dextrin [periplasm] + H2O [cytoplasm] -> ADP [cytoplasm] + Dextrin [cytoplasm] + H+ [cytoplasm] + phosphate [cytoplasm]

74. Deoxyguanosine diffusion extracellular to periplasm
   Deoxyguanosine [extracellular] <-> Deoxyguanosine [periplasm]

75. deoxyguanosine transport in via proton symport, periplasmatic
   Deoxyguanosine [periplasm] + H+ [periplasm] -> Deoxyguanosine [cytoplasm] + H+ [cytoplasm]

76. Deoxyinosine diffusion extracellular to periplasm
   Deoxyinosine [extracellular] <-> Deoxyinosine [periplasm]

77. deoxyinosine transport in via proton symport, periplasmatic
   Deoxyinosine [periplasm] + H+ [periplasm] -> Deoxyinosine [cytoplasm] + H+ [cytoplasm]

78. Deoxyuridine diffusion extracellular to periplasm
   Deoxyuridine [extracellular] <-> Deoxyuridine [periplasm]

79. deoxyuridine transport in via proton symport, periplasmatic
   Deoxyuridine [periplasm] + H+ [periplasm] -> Deoxyuridine [cytoplasm] + H+ [cytoplasm]

80. Fe2+ diffusion extracellular to periplasm
   Fe2+ [extracellular] <-> Fe2+ [periplasm]

81. iron (II) transport via ABC system, periplasmatic
   ATP [cytoplasm] + Fe2+ [periplasm] + H2O [cytoplasm] -> ADP [cytoplasm] + Fe2+ [cytoplasm] + H+ [cytoplasm] + phosphate [cytoplasm]

82. Fe3+ diffusion extracellular to periplasm
   Fe3+ [extracellular] <-> Fe3+ [periplasm]

83. iron (III) transport via ABC system, periplasmatic, EC 3.6.3.30
   ATP [cytoplasm] + Fe3+ [periplasm] + H2O [cytoplasm] -> ADP [cytoplasm] + Fe3+ [cytoplasm] + H+ [cytoplasm] + phosphate [cytoplasm]

84. Formate diffusion extracellular to periplasm
   Formate [extracellular] <-> Formate [periplasm]

85. formate transport via diffusion, periplasmatic
   Formate [periplasm] <-> Formate [cytoplasm]

86. D-Fructose diffusion extracellular to periplasm
   D-Fructose [extracellular] <-> D-Fructose [periplasm]

87. D-fructose transport in via proton symport reversible, periplasmatic
   D-Fructose [periplasm] + H+ [periplasm] <-> D-Fructose [cytoplasm] + H+ [cytoplasm]

88. Fumarate diffusion extracellular to periplasm
   Fumarate [extracellular] <-> Fumarate [periplasm]

89. fumarate irreversible transport via symport, periplasmatic
   Fumarate [periplasm] + H+ [periplasm] -> Fumarate [cytoplasm] + H+ [cytoplasm]

90. D-Galactose diffusion extracellular to periplasm
   D-Galactose [extracellular] <-> D-Galactose [periplasm]

91. D-Galactose Transport via Proton Symport, periplasmatic
   D-Galactose [periplasm] + 2 H+ [periplasm] <-> D-Galactose [cytoplasm] + 2 H+ [cytoplasm]

92. D-Glucosamine diffusion extracellular to periplasm
   D-Glucosamine [extracellular] <-> D-Glucosamine [periplasm]

93. glucosamine transport (proton symport), periplasmatic
   D-Glucosamine [periplasm] + H+ [periplasm] <-> D-Glucosamine [cytoplasm] + H+ [cytoplasm]

94. gamma-butyrobetaine diffusion extracellular to periplasm
   gamma-butyrobetaine [extracellular] <-> gamma-butyrobetaine [periplasm]

95. gbbtn[c] ABC transport, periplasmatic
   ATP [cytoplasm] + gamma-butyrobetaine [periplasm] + H2O [cytoplasm] -> ADP [cytoplasm] + gamma-butyrobetaine [cytoplasm] + H+ [cytoplasm] + phosphate [cytoplasm]

96. glycolaldehyde diffusion extracellular to periplasm
   glycolaldehyde [extracellular] <-> glycolaldehyde [periplasm]

97. Glycoaldehydye reversible transport, periplasmatic
   glycolaldehyde [periplasm] <-> glycolaldehyde [cytoplasm]

98. D-gluconate diffusion extracellular to periplasm
   D-gluconate [extracellular] <-> D-gluconate [periplasm]

99. D-gluconate transport via proton symport, reversible, periplasmatic
   D-gluconate [periplasm] + H+ [periplasm] <-> D-gluconate [cytoplasm] + H+ [cytoplasm]

100. D-glucuronate diffusion extracellular to periplasm
   D-glucuronate [extracellular] <-> D-glucuronate [periplasm]

101. glucuronate transport in via proton symport, periplasmatic
   D-glucuronate [periplasm] + H+ [periplasm] <-> D-glucuronate [cytoplasm] + H+ [cytoplasm]

102. D-glucose diffusion extracellular to periplasm
   D-glucose [extracellular] <-> D-glucose [periplasm]

103. D-glucose transport via ABC system, periplasmatic, EC 3.6.3.17
   ATP [cytoplasm] + D-glucose [periplasm] + H2O [cytoplasm] -> ADP [cytoplasm] + D-glucose [cytoplasm] + H+ [cytoplasm] + phosphate [cytoplasm]

104. L-glutamate diffusion extracellular to periplasm
   L-glutamate [extracellular] <-> L-glutamate [periplasm]

105. L-glutamate transport via proton symport, reversible, periplasmatic
   L-glutamate [periplasm] + H+ [periplasm] <-> L-glutamate [cytoplasm] + H+ [cytoplasm]

106. Major Facilitator (Mfs) Tcdb:2.A.18.6.3, periplasmatic
   L-glutamate [periplasm] + Sodium [periplasm] -> L-glutamate [cytoplasm] + Sodium [cytoplasm]

107. Glycyl-L-asparagine diffusion extracellular to periplasm
   Glycyl-L-asparagine [extracellular] <-> Glycyl-L-asparagine [periplasm]

108. Glycyl-L-asparagine transport via ABC system, periplasmatic
   ATP [cytoplasm] + Glycyl-L-asparagine [periplasm] + H2O [cytoplasm] -> ADP [cytoplasm] + Glycyl-L-asparagine [cytoplasm] + H+ [cytoplasm] + phosphate [cytoplasm]

109. Glycyl-L-aspartate diffusion extracellular to periplasm
   Glycyl-L-aspartate [extracellular] <-> Glycyl-L-aspartate [periplasm]

110. Glycyl-L-aspartate transport via ABC system, periplasmatic
   ATP [cytoplasm] + Glycyl-L-aspartate [periplasm] + H2O [cytoplasm] -> ADP [cytoplasm] + Glycyl-L-aspartate [cytoplasm] + H+ [cytoplasm] + phosphate [cytoplasm]

111. glycine betaine diffusion extracellular to periplasm
   glycine betaine [extracellular] <-> glycine betaine [periplasm]

112. Glycine betaine transport via ABC system, periplasmatic
   ATP [cytoplasm] + glycine betaine [periplasm] + H2O [cytoplasm] -> ADP [cytoplasm] + glycine betaine [cytoplasm] + H+ [cytoplasm] + phosphate [cytoplasm]

113. Gly-Cys diffusion extracellular to periplasm
   Gly-Cys [extracellular] <-> Gly-Cys [periplasm]

114. Gly-Cys ABC transporter, periplasmatic
   ATP [cytoplasm] + Gly-Cys [periplasm] + H2O [cytoplasm] -> ADP [cytoplasm] + Gly-Cys [cytoplasm] + H+ [cytoplasm] + phosphate [cytoplasm]

115. Glycerol diffusion extracellular to periplasm
   Glycerol [extracellular] <-> Glycerol [periplasm]

116. Glycerol Transport via Channel, periplasmatic
   Glycerol [cytoplasm] <-> Glycerol [periplasm]

117. Glycyl-L-glutamine diffusion extracellular to periplasm
   Glycyl-L-glutamine [extracellular] <-> Glycyl-L-glutamine [periplasm]

118. Glycyl-L-glutamine transport via ABC system, periplasmatic
   ATP [cytoplasm] + Glycyl-L-glutamine [periplasm] + H2O [cytoplasm] -> ADP [cytoplasm] + Glycyl-L-glutamine [cytoplasm] + H+ [cytoplasm] + phosphate [cytoplasm]

119. Glycyl-L-glutamate diffusion extracellular to periplasm
   Glycyl-L-glutamate [extracellular] <-> Glycyl-L-glutamate [periplasm]

120. Glycyl-L-glutamate transport via ABC system, periplasmatic
   ATP [cytoplasm] + Glycyl-L-glutamate [periplasm] + H2O [cytoplasm] -> ADP [cytoplasm] + Glycyl-L-glutamate [cytoplasm] + H+ [cytoplasm] + phosphate [cytoplasm]

121. Glycylleucine diffusion extracellular to periplasm
   Glycylleucine [extracellular] <-> Glycylleucine [periplasm]

122. Transport of Glycylleucine by the Apical Pept1 Amino Acid Transporters, periplasmatic
   Glycylleucine [periplasm] + H+ [periplasm] -> Glycylleucine [cytoplasm] + H+ [cytoplasm]

123. Glycyl-L-methionine diffusion extracellular to periplasm
   Glycyl-L-methionine [extracellular] <-> Glycyl-L-methionine [periplasm]

124. Glycyl-L-methionine transport via ABC system, periplasmatic
   ATP [cytoplasm] + Glycyl-L-methionine [periplasm] + H2O [cytoplasm] -> ADP [cytoplasm] + Glycyl-L-methionine [cytoplasm] + H+ [cytoplasm] + phosphate [cytoplasm]

125. Glycylphenylalanine diffusion extracellular to periplasm
   Glycylphenylalanine [extracellular] <-> Glycylphenylalanine [periplasm]

126. Glycyl-L-phenylalanine transport via ABC system, periplasmatic
   ATP [cytoplasm] + Glycylphenylalanine [periplasm] + H2O [cytoplasm] -> ADP [cytoplasm] + Glycylphenylalanine [cytoplasm] + H+ [cytoplasm] + phosphate [cytoplasm]

127. Glycylproline diffusion extracellular to periplasm
   Glycylproline [extracellular] <-> Glycylproline [periplasm]

128. Glycyl-L-proline transport via ABC system, periplasmatic
   ATP [cytoplasm] + Glycylproline [periplasm] + H2O [cytoplasm] -> ADP [cytoplasm] + Glycylproline [cytoplasm] + H+ [cytoplasm] + phosphate [cytoplasm]

129. Glycyl-L-tyrosine diffusion extracellular to periplasm
   Glycyl-L-tyrosine [extracellular] <-> Glycyl-L-tyrosine [periplasm]

130. Glycyl-L-tyrosine transport via ABC system, periplasmatic
   ATP [cytoplasm] + Glycyl-L-tyrosine [periplasm] + H2O [cytoplasm] -> ADP [cytoplasm] + Glycyl-L-tyrosine [cytoplasm] + H+ [cytoplasm] + phosphate [cytoplasm]

131. Glycine diffusion extracellular to periplasm
   Glycine [extracellular] <-> Glycine [periplasm]

132. glycine reversible transport via sodium symport, periplasmatic
   Glycine [periplasm] + Sodium [periplasm] <-> Glycine [cytoplasm] + Sodium [cytoplasm]

133. Water diffusion extracellular to periplasm
   H2O [extracellular] <-> H2O [periplasm]

134. H2O Transport via Diffusion, periplasmatic
   H2O [periplasm] <-> H2O [cytoplasm]

135. Hydrogen sulfide diffusion extracellular to periplasm
   Hydrogen sulfide [extracellular] <-> Hydrogen sulfide [periplasm]

136. h2s transport (diffusion), periplasmatic
   Hydrogen sulfide [periplasm] <-> Hydrogen sulfide [cytoplasm]

137. Mercury (Hg+2) ABC transporter, periplasmatic
   ATP [cytoplasm] + H2O [cytoplasm] + Hg2+ [cytoplasm] -> ADP [cytoplasm] + H+ [cytoplasm] + Hg2+ [periplasm] + phosphate [cytoplasm]

138. Hg2+ diffusion extracellular to periplasm
   Hg2+ [extracellular] <-> Hg2+ [periplasm]

139. proton diffusion extracellular to periplasm
   H+ [extracellular] <-> H+ [periplasm]

140. Inosine diffusion extracellular to periplasm
   Inosine [extracellular] <-> Inosine [periplasm]

141. Inosine Transport in via Proton Symport, Reversible, periplasmatic
   H+ [periplasm] + Inosine [periplasm] <-> H+ [cytoplasm] + Inosine [cytoplasm]

142. Isobutyrate, 2-Methylpropanoate diffusion extracellular to periplasm
   Isobutyrate, 2-Methylpropanoate [extracellular] <-> Isobutyrate, 2-Methylpropanoate [periplasm]

143. Isobutyrate transport via proton symport, periplasmatic
   H+ [periplasm] + Isobutyrate, 2-Methylpropanoate [periplasm] <-> H+ [cytoplasm] + Isobutyrate, 2-Methylpropanoate [cytoplasm]

144. Isocaproate diffusion extracellular to periplasm
   Isocaproate [extracellular] <-> Isocaproate [periplasm]

145. Isocaproate transport via proton symport, periplasmatic
   H+ [periplasm] + Isocaproate [periplasm] <-> H+ [cytoplasm] + Isocaproate [cytoplasm]

146. Isovalerate, 3-Methylbutanoate diffusion extracellular to periplasm
   Isovalerate, 3-Methylbutanoate [extracellular] <-> Isovalerate, 3-Methylbutanoate [periplasm]

147. Isovalerate transport via proton symport, periplasmatic
   H+ [periplasm] + Isovalerate, 3-Methylbutanoate [periplasm] <-> H+ [cytoplasm] + Isovalerate, 3-Methylbutanoate [cytoplasm]

148. Kestopentaose (4 fru, 1 glc inulin-type fructo-oligosaccharide) diffusion extracellular to periplasm
   Kestopentaose (4 fru, 1 glc inulin-type fructo-oligosaccharide) [extracellular] <-> Kestopentaose (4 fru, 1 glc inulin-type fructo-oligosaccharide) [periplasm]

149. Kestotetraose (3 fru, 1 glc inulin-type fructo-oligosaccharide) diffusion extracellular to periplasm
   Kestotetraose (3 fru, 1 glc inulin-type fructo-oligosaccharide) [extracellular] <-> Kestotetraose (3 fru, 1 glc inulin-type fructo-oligosaccharide) [periplasm]

150. Kestose (2 fru, 1 glc inulin-type fructo-oligosaccharide) diffusion extracellular to periplasm
   Kestose (2 fru, 1 glc inulin-type fructo-oligosaccharide) [extracellular] <-> Kestose (2 fru, 1 glc inulin-type fructo-oligosaccharide) [periplasm]

151. potassium diffusion extracellular to periplasm
   potassium [extracellular] <-> potassium [periplasm]

152. potassium transport via uniport reversible (facilitated diffusion), periplasmatic
   potassium [periplasm] <-> potassium [cytoplasm]

153. potassium proton antiporter irreversible, periplasmatic
   H+ [periplasm] + potassium [cytoplasm] -> H+ [cytoplasm] + potassium [periplasm]

154. D-lactate diffusion extracellular to periplasm
   D-lactate [extracellular] <-> D-lactate [periplasm]

155. D-Lactate Transport via Proton Symport, periplasmatic
   H+ [periplasm] + D-lactate [periplasm] <-> H+ [cytoplasm] + D-lactate [cytoplasm]

156. Lactose diffusion extracellular to periplasm
   Lactose [extracellular] <-> Lactose [periplasm]

157. lactose transport via ABC system (import), periplasmatic
   ATP [cytoplasm] + H2O [cytoplasm] + Lactose [periplasm] -> ADP [cytoplasm] + H+ [cytoplasm] + Lactose [cytoplasm] + phosphate [cytoplasm]

158. L-leucine diffusion extracellular to periplasm
   L-leucine [extracellular] <-> L-leucine [periplasm]

159. L-leucine reversible transport via proton symport, periplasmatic
   H+ [periplasm] + L-leucine [periplasm] <-> H+ [cytoplasm] + L-leucine [cytoplasm]

160. Laminaribiose diffusion extracellular to periplasm
   Laminaribiose [extracellular] <-> Laminaribiose [periplasm]

161. laminarin (n=30 repeat units, beta -1,3 glc) diffusion extracellular to periplasm
   laminarin (n=30 repeat units, beta -1,3 glc) [extracellular] <-> laminarin (n=30 repeat units, beta -1,3 glc) [periplasm]

162. L-lysine diffusion extracellular to periplasm
   L-lysine [extracellular] <-> L-lysine [periplasm]

163. L-lysine transport out via proton antiport reversible, periplasmatic
   H+ [periplasm] + L-lysine [cytoplasm] <-> H+ [cytoplasm] + L-lysine [periplasm]

164. Maltose diffusion extracellular to periplasm
   Maltose [extracellular] <-> Maltose [periplasm]

165. maltose transport via ABC system, periplasmatic, EC 3.6.3.19
   ATP [cytoplasm] + H2O [cytoplasm] + Maltose [periplasm] -> ADP [cytoplasm] + H+ [cytoplasm] + Maltose [cytoplasm] + phosphate [cytoplasm]

166. mannotriose (beta-1,4) diffusion extracellular to periplasm
   mannotriose (beta-1,4) [extracellular] <-> mannotriose (beta-1,4) [periplasm]

167. mannotriose transport via ABC transporter, periplasmatic
   ATP [cytoplasm] + H2O [cytoplasm] + mannotriose (beta-1,4) [periplasm] -> ADP [cytoplasm] + H+ [cytoplasm] + mannotriose (beta-1,4) [cytoplasm] + phosphate [cytoplasm]

168. D-Mannose diffusion extracellular to periplasm
   D-Mannose [extracellular] <-> D-Mannose [periplasm]

169. mannose transport via ABC transporter, periplasmatic
   ATP [cytoplasm] + H2O [cytoplasm] + D-Mannose [periplasm] -> ADP [cytoplasm] + H+ [cytoplasm] + D-Mannose [cytoplasm] + phosphate [cytoplasm]

170. Melibiose diffusion extracellular to periplasm
   Melibiose [extracellular] <-> Melibiose [periplasm]

171. melibiose transport via ABC system (import), periplasmatic
   ATP [cytoplasm] + H2O [cytoplasm] + Melibiose [periplasm] -> ADP [cytoplasm] + H+ [cytoplasm] + Melibiose [cytoplasm] + phosphate [cytoplasm]

172. L-methionyl-L-alanine diffusion extracellular to periplasm
   L-methionyl-L-alanine [extracellular] <-> L-methionyl-L-alanine [periplasm]

173. L-methionyl-L-alanine transport via ABC system, periplasmatic
   ATP [cytoplasm] + H2O [cytoplasm] + L-methionyl-L-alanine [periplasm] -> ADP [cytoplasm] + H+ [cytoplasm] + L-methionyl-L-alanine [cytoplasm] + phosphate [cytoplasm]

174. L-methionine diffusion extracellular to periplasm
   L-methionine [extracellular] <-> L-methionine [periplasm]

175. L-methionine reversible transport via proton symport, periplasmatic
   H+ [periplasm] + L-methionine [periplasm] <-> H+ [cytoplasm] + L-methionine [cytoplasm]

176. magnesium diffusion extracellular to periplasm
   magnesium [extracellular] <-> magnesium [periplasm]

177. magnesium transport via ABC system, periplasmatic
   ATP [cytoplasm] + H2O [cytoplasm] + magnesium [periplasm] -> ADP [cytoplasm] + H+ [cytoplasm] + magnesium [cytoplasm] + phosphate [cytoplasm]

178. magnesium transport in/out via permease (no H+), periplasmatic
   magnesium [cytoplasm] <-> magnesium [periplasm]

179. Mn2+ diffusion extracellular to periplasm
   Mn2+ [extracellular] <-> Mn2+ [periplasm]

180. manganese transport in via proton symport, periplasmatic
   H+ [periplasm] + Mn2+ [periplasm] -> H+ [cytoplasm] + Mn2+ [cytoplasm]

181. Sodium diffusion extracellular to periplasm
   Sodium [extracellular] <-> Sodium [periplasm]

182. Sodium Proton Antiporter (H:Na Is 1:1), periplasmatic
   H+ [periplasm] + Sodium [cytoplasm] <-> H+ [cytoplasm] + Sodium [periplasm]

183. Transport of Ammonium ion, periplasmatic
   Ammonium [periplasm] <-> Ammonium [cytoplasm]

184. Ammonium diffusion extracellular to periplasm
   Ammonium [extracellular] <-> Ammonium [periplasm]

185. Nitrate diffusion extracellular to periplasm
   Nitrate [extracellular] <-> Nitrate [periplasm]

186. nitrate transport via ABC system, periplasmatic, EC 3.6.3.26
   ATP [cytoplasm] + H2O [cytoplasm] + Nitrate [periplasm] -> ADP [cytoplasm] + H+ [cytoplasm] + Nitrate [cytoplasm] + phosphate [cytoplasm]

187. O2 transport in via diffusion, periplasmatic
   O2 [periplasm] -> O2 [cytoplasm]

188. O2 diffusion extracellular to periplasm
   O2 [extracellular] <-> O2 [periplasm]

189. phenylacetate diffusion extracellular to periplasm
   phenylacetate [extracellular] <-> phenylacetate [periplasm]

190. phenylacetate transport in via proton symporter, periplasmatic
   H+ [periplasm] + phenylacetate [periplasm] <-> H+ [cytoplasm] + phenylacetate [cytoplasm]

191. Lead diffusion extracellular to periplasm
   Lead [extracellular] <-> Lead [periplasm]

192. Lead (Pb+2) ABC transporter, periplasmatic
   ATP [cytoplasm] + H2O [cytoplasm] + Lead [cytoplasm] -> ADP [cytoplasm] + H+ [cytoplasm] + Lead [periplasm] + phosphate [cytoplasm]

193. Protoheme diffusion extracellular to periplasm
   Protoheme [extracellular] <-> Protoheme [periplasm]

194. Heme transport via ABC system, periplasmatic
   ATP [cytoplasm] + H2O [cytoplasm] + Protoheme [periplasm] -> ADP [cytoplasm] + H+ [cytoplasm] + Protoheme [cytoplasm] + phosphate [cytoplasm]

195. L-phenylalanine diffusion extracellular to periplasm
   L-phenylalanine [extracellular] <-> L-phenylalanine [periplasm]

196. L-phenylalanine reversible transport via proton symport, periplasmatic
   H+ [periplasm] + L-phenylalanine [periplasm] <-> H+ [cytoplasm] + L-phenylalanine [cytoplasm]

197. phosphate transport via ABC system, periplasmatic
   ATP [cytoplasm] + H2O [cytoplasm] + phosphate [periplasm] -> ADP [cytoplasm] + H+ [cytoplasm] + 2 phosphate [cytoplasm]

198. PIt6b irreversible, periplasmatic
   H+ [periplasm] + phosphate [periplasm] -> H+ [cytoplasm] + phosphate [cytoplasm]

199. PIt7ir, periplasmatic
   3 Sodium [periplasm] + phosphate [periplasm] -> 3 Sodium [cytoplasm] + phosphate [cytoplasm]

200. hydrogenphosphate diffusion extracellular to periplasm
   phosphate [extracellular] <-> phosphate [periplasm]

201. Propionate transport via proton symport reversible, periplasmatic
   H+ [cytoplasm] + Propionate [cytoplasm] <-> H+ [periplasm] + Propionate [periplasm]

202. propionate diffusion extracellular to periplasm
   Propionate [extracellular] <-> Propionate [periplasm]

203. Diphosphate export via proton symport, periplasmatic
   H+ [cytoplasm] + Diphosphate [cytoplasm] -> H+ [periplasm] + Diphosphate [periplasm]

204. Diphosphate diffusion extracellular to periplasm
   Diphosphate [extracellular] <-> Diphosphate [periplasm]

205. L-proline diffusion extracellular to periplasm
   L-proline [extracellular] <-> L-proline [periplasm]

206. proline transporter, periplasmatic
   Sodium [periplasm] + L-proline [periplasm] <-> Sodium [cytoplasm] + L-proline [cytoplasm]

207. Putrescine diffusion extracellular to periplasm
   Putrescine [extracellular] <-> Putrescine [periplasm]

208. Putrescine-ABC transport, periplasmatic, EC 3.6.3.31
   ATP [cytoplasm] + H2O [cytoplasm] + Putrescine [periplasm] -> ADP [cytoplasm] + H+ [cytoplasm] + phosphate [cytoplasm] + Putrescine [cytoplasm]

209. pyruvate diffusion extracellular to periplasm
   Pyruvate [extracellular] <-> Pyruvate [periplasm]

210. Transport of Pyruvate Reversible via Proton Symport, periplasmatic
   H+ [periplasm] + Pyruvate [periplasm] <-> H+ [cytoplasm] + Pyruvate [cytoplasm]

211. Raffinose diffusion extracellular to periplasm
   Raffinose [extracellular] <-> Raffinose [periplasm]

212. raffinose transport via ABC system (import), periplasmatic
   ATP [cytoplasm] + H2O [cytoplasm] + Raffinose [periplasm] -> ADP [cytoplasm] + H+ [cytoplasm] + phosphate [cytoplasm] + Raffinose [cytoplasm]

213. L-Rhamnose diffusion extracellular to periplasm
   L-Rhamnose [extracellular] <-> L-Rhamnose [periplasm]

214. L-rhamnose transport via proton symport, periplasmatic
   H+ [periplasm] + L-Rhamnose [periplasm] <-> H+ [cytoplasm] + L-Rhamnose [cytoplasm]

215. Salicin diffusion extracellular to periplasm
   Salicin [extracellular] <-> Salicin [periplasm]

216. salicin transport via PEP:Pyr PTS, periplasmatic
   Phosphoenolpyruvate [cytoplasm] + Salicin [periplasm] -> Pyruvate [cytoplasm] + Salicin 6-phosphate [cytoplasm]

217. L-serine diffusion extracellular to periplasm
   L-serine [extracellular] <-> L-serine [periplasm]

218. L-serine reversible transport via proton symport, periplasmatic
   H+ [periplasm] + L-serine [periplasm] <-> H+ [cytoplasm] + L-serine [cytoplasm]

219. sulfate diffusion extracellular to periplasm
   sulfate [extracellular] <-> sulfate [periplasm]

220. sulfate transport in via proton symport, periplasmatic
   H+ [periplasm] + sulfate [periplasm] <-> H+ [cytoplasm] + sulfate [cytoplasm]

221. Spermidine diffusion extracellular to periplasm
   Spermidine [extracellular] <-> Spermidine [periplasm]

222. spermidine transport via ABC system, periplasmatic, EC 3.6.3.31
   ATP [cytoplasm] + H2O [cytoplasm] + Spermidine [periplasm] -> ADP [cytoplasm] + H+ [cytoplasm] + phosphate [cytoplasm] + Spermidine [cytoplasm]

223. starch, structure 1 (1,6-{7[1,4-Glc], 4[1,4-Glc]}) diffusion extracellular to periplasm
   starch, structure 1 (1,6-{7[1,4-Glc], 4[1,4-Glc]}) [extracellular] <-> starch, structure 1 (1,6-{7[1,4-Glc], 4[1,4-Glc]}) [periplasm]

224. starch, structure 2 (1,6-{2[1,4-Glc], [1,4-Glc]}) diffusion extracellular to periplasm
   starch, structure 2 (1,6-{2[1,4-Glc], [1,4-Glc]}) [extracellular] <-> starch, structure 2 (1,6-{2[1,4-Glc], [1,4-Glc]}) [periplasm]

225. Stachyose diffusion extracellular to periplasm
   Stachyose [extracellular] <-> Stachyose [periplasm]

226. stachyose transport via ABC system (import), periplasmatic
   ATP [cytoplasm] + H2O [cytoplasm] + Stachyose [periplasm] -> ADP [cytoplasm] + H+ [cytoplasm] + phosphate [cytoplasm] + Stachyose [cytoplasm]

227. Succinate diffusion extracellular to periplasm
   Succinate [extracellular] <-> Succinate [periplasm]

228. succinate transport via proton symport, periplasmatic
   H+ [periplasm] + Succinate [periplasm] <-> H+ [cytoplasm] + Succinate [cytoplasm]

229. Sucrose diffusion extracellular to periplasm
   Sucrose [extracellular] <-> Sucrose [periplasm]

230. sucrose transport in via proton symport, periplasmatic
   H+ [periplasm] + Sucrose [periplasm] -> H+ [cytoplasm] + Sucrose [cytoplasm]

231. Taurine diffusion extracellular to periplasm
   Taurine [extracellular] <-> Taurine [periplasm]

232. taurine transport via ABC system, periplasmatic, EC 3.6.3.36
   ATP [cytoplasm] + H2O [cytoplasm] + Taurine [periplasm] -> ADP [cytoplasm] + H+ [cytoplasm] + phosphate [cytoplasm] + Taurine [cytoplasm]

233. Thiamin diffusion extracellular to periplasm
   Thiamin [extracellular] <-> Thiamin [periplasm]

234. Thiamine Transport in via Proton Antiport, periplasmatic
   H+ [cytoplasm] + Thiamin [periplasm] <-> H+ [periplasm] + Thiamin [cytoplasm]

235. Thymidine diffusion extracellular to periplasm
   Thymidine [extracellular] <-> Thymidine [periplasm]

236. Thymidine Transport in via Proton Symport Reversible, periplasmatic
   H+ [periplasm] + Thymidine [periplasm] <-> H+ [cytoplasm] + Thymidine [cytoplasm]

237. Trehalose diffusion extracellular to periplasm
   Trehalose [extracellular] <-> Trehalose [periplasm]

238. trehalose  transport via ABC system, periplasmatic
   ATP [cytoplasm] + H2O [cytoplasm] + Trehalose [periplasm] -> ADP [cytoplasm] + H+ [cytoplasm] + phosphate [cytoplasm] + Trehalose [cytoplasm]

239. tetradecanoate (n-C14:0) diffusion extracellular to periplasm
   tetradecanoate (n-C14:0) [extracellular] <-> tetradecanoate (n-C14:0) [periplasm]

240. Tetradecanoate transport via proton symport, periplasmatic
   H+ [periplasm] + tetradecanoate (n-C14:0) [periplasm] -> H+ [cytoplasm] + tetradecanoate (n-C14:0) [cytoplasm]

241. Urea diffusion extracellular to periplasm
   Urea [extracellular] <-> Urea [periplasm]

242. Uridine diffusion extracellular to periplasm
   Uridine [extracellular] <-> Uridine [periplasm]

243. Uridine Transport in via Proton Symport Reversible, periplasmatic
   H+ [periplasm] + Uridine [periplasm] <-> H+ [cytoplasm] + Uridine [cytoplasm]

244. L-valine diffusion extracellular to periplasm
   L-valine [extracellular] <-> L-valine [periplasm]

245. L-valine reversible transport via proton symport, periplasmatic
   H+ [periplasm] + L-valine [periplasm] <-> H+ [cytoplasm] + L-valine [cytoplasm]

246. Xanthine diffusion extracellular to periplasm
   Xanthine [extracellular] <-> Xanthine [periplasm]

247. xanthine transport in via proton symport, periplasmatic
   H+ [periplasm] + Xanthine [periplasm] -> H+ [cytoplasm] + Xanthine [cytoplasm]

248. aldehydo-D-xylose diffusion extracellular to periplasm
   aldehydo-D-xylose [extracellular] <-> aldehydo-D-xylose [periplasm]

249. D-xylose transport via ABC system, periplasmatic
   ATP [cytoplasm] + H2O [cytoplasm] + aldehydo-D-xylose [periplasm] -> ADP [cytoplasm] + H+ [cytoplasm] + phosphate [cytoplasm] + aldehydo-D-xylose [cytoplasm]

250. D-Xylose Reversible Transport, periplasmatic
   aldehydo-D-xylose [periplasm] <-> aldehydo-D-xylose [cytoplasm]

251. Zinc diffusion extracellular to periplasm
   Zinc [extracellular] <-> Zinc [periplasm]

252. zinc transport via ABC system, periplasmatic, EC 3.6.3.5
   ATP [cytoplasm] + H2O [cytoplasm] + Zinc [periplasm] -> ADP [cytoplasm] + H+ [cytoplasm] + phosphate [cytoplasm] + Zinc [cytoplasm]